Target: Dvl3
Organism: Mus musculus (translated from human by orthology)
Evidence: text mining, prediction, high-throughput screens or automatic expansion of pathway diagrams; not curated as such by hand
Identifier: Q61062
Protein name: Segment polarity protein dishevelled homolog DVL-3

Text-mined or predicted regulation:
Transcription factors without a cited paper, each regulates transcription of Dvl3: Egr1, Fos, Hnf4a, Mitf, Tfap2c [PAZAR, DoRothEA confidence D]; Zfx [ReMap, DoRothEA confidence D]